Glycolysis in Candidatus Micrarchaeota archaeon

Genome GCA_021654395.1 (Other_Archaea); 1 of 18 orthologous groups present.

- PykF, Pyruvate kinase (COG0469; EC 2.7.1.40): ARM1_0599 (BCS91142.1, 453 aa)
Not found in this genome: Glk (COG0837), Hxk (COG5026), Pgi (COG0166), OxdD (COG2140), PfkA (COG0205), RbsK (COG0524), Pfk2 (COG4809), Fba (COG0191), Fba1 (COG3588), FbaB (COG1830), TpiA (COG0149), GapA (COG0057), Pgk (COG0126), GpmA (COG0588), GpmI (COG0696), ApgM (COG3635), Eno (COG0148)
